Fatty acid elongation - Mus pahari (shrew mouse)
KEGG pathway mpah00062
Organism: Mus pahari (shrew mouse) (Eukaryotes > Animals > Mammals > Rodents)
Genes are placed on KEGG's reference pathway by orthology. The organism may not use every step.
Class: Metabolism > Lipid metabolism

Fatty acid elongation in mitochondria (module M00085, complete in this genome):
(1) Acyl-CoA + Acetyl-CoA => 3-Oxoacyl-CoA. Acyl-CoA + Acetyl-CoA <=> CoA + 3-Oxoacyl-CoA (R00391, EC 2.3.1.16). Catalysed by acetyl-CoA acyltransferase 2: Acaa2 (110333199); acetyl-CoA acyltransferase: Hadhb (110324296).
(2) 3-Oxoacyl-CoA <=> (3S)-3-Hydroxyacyl-CoA. (3S)-3-Hydroxyacyl-CoA + NAD+ <=> 3-Oxoacyl-CoA + NADH + H+ (R01778, EC 1.1.1.211, 1.1.1.35). Catalysed by 3-hydroxyacyl-CoA dehydrogenase: Hadh (110320141); enoyl-CoA hydratase / long-chain 3-hydroxyacyl-CoA dehydrogenase: Hadha (110324206).
(3) (3S)-3-Hydroxyacyl-CoA <=> trans-2,3-Dehydroacyl-CoA. (3S)-3-Hydroxyacyl-CoA <=> trans-2,3-Dehydroacyl-CoA + H2O (R02685, EC 4.2.1.17). Catalysed by enoyl-CoA hydratase: Echs1 (110325026); enoyl-CoA hydratase / long-chain 3-hydroxyacyl-CoA dehydrogenase: Hadha.
(4) trans-2,3-Dehydroacyl-CoA => Acyl-CoA. Acyl-CoA + NADP+ <=> trans-2,3-Dehydroacyl-CoA + NADPH + H+ (R07162, EC 1.3.1.38). Catalysed by mitochondrial enoyl-[acyl-carrier protein] reductase / trans-2-enoyl-CoA reductase: Mecr (110323410).
(5) From the substrate of step 1: Butanoyl-CoA + Acetyl-CoA => 3-Oxohexanoyl-CoA. Acetyl-CoA + Butanoyl-CoA <=> CoA + 3-Oxohexanoyl-CoA (R01177, EC 2.3.1.16). Catalysed by acetyl-CoA acyltransferase 2: Acaa2; acetyl-CoA acyltransferase: Hadhb.
(6) 3-Oxohexanoyl-CoA <=> (S)-Hydroxyhexanoyl-CoA. (S)-Hydroxyhexanoyl-CoA + NAD+ <=> 3-Oxohexanoyl-CoA + NADH + H+ (R04748, EC 1.1.1.211, 1.1.1.35). Catalysed by 3-hydroxyacyl-CoA dehydrogenase: Hadh; enoyl-CoA hydratase / long-chain 3-hydroxyacyl-CoA dehydrogenase: Hadha.
(7) (S)-Hydroxyhexanoyl-CoA <=> trans-Hex-2-enoyl-CoA. (S)-Hydroxyhexanoyl-CoA <=> trans-Hex-2-enoyl-CoA + H2O (R04749, EC 4.2.1.17). Catalysed by enoyl-CoA hydratase: Echs1; enoyl-CoA hydratase / long-chain 3-hydroxyacyl-CoA dehydrogenase: Hadha.
(8) trans-Hex-2-enoyl-CoA => Hexanoyl-CoA. trans-Hex-2-enoyl-CoA + NADPH + H+ <=> Hexanoyl-CoA + NADP+ (R06985, EC 1.3.1.38). Catalysed by mitochondrial enoyl-[acyl-carrier protein] reductase / trans-2-enoyl-CoA reductase: Mecr.
(9) Hexanoyl-CoA + Acetyl-CoA => 3-Oxooctanoyl-CoA. Hexanoyl-CoA + Acetyl-CoA <=> CoA + 3-Oxooctanoyl-CoA (R04747, EC 2.3.1.16). Catalysed by acetyl-CoA acyltransferase 2: Acaa2; acetyl-CoA acyltransferase: Hadhb.
(10) 3-Oxooctanoyl-CoA <=> (S)-3-Hydroxyoctanoyl-CoA. (S)-3-Hydroxyoctanoyl-CoA + NAD+ <=> 3-Oxooctanoyl-CoA + NADH + H+ (R04745, EC 1.1.1.211, 1.1.1.35). Catalysed by 3-hydroxyacyl-CoA dehydrogenase: Hadh; enoyl-CoA hydratase / long-chain 3-hydroxyacyl-CoA dehydrogenase: Hadha.
(11) (S)-3-Hydroxyoctanoyl-CoA <=> trans-Oct-2-enoyl-CoA. (S)-3-Hydroxyoctanoyl-CoA <=> trans-Oct-2-enoyl-CoA + H2O (R04746, EC 4.2.1.17). Catalysed by enoyl-CoA hydratase: Echs1; enoyl-CoA hydratase / long-chain 3-hydroxyacyl-CoA dehydrogenase: Hadha.
(12) trans-Oct-2-enoyl-CoA => Octanoyl-CoA. Octanoyl-CoA + NADP+ <=> trans-Oct-2-enoyl-CoA + NADPH + H+ (R03776, EC 1.3.1.38). Catalysed by mitochondrial enoyl-[acyl-carrier protein] reductase / trans-2-enoyl-CoA reductase: Mecr.
(13) Octanoyl-CoA + Acetyl-CoA => 3-Oxodecanoyl-CoA. Octanoyl-CoA + Acetyl-CoA <=> CoA + 3-Oxodecanoyl-CoA (R03778, EC 2.3.1.16). Catalysed by acetyl-CoA acyltransferase 2: Acaa2; acetyl-CoA acyltransferase: Hadhb.
(14) 3-Oxodecanoyl-CoA <=> (S)-Hydroxydecanoyl-CoA. (S)-Hydroxydecanoyl-CoA + NAD+ <=> 3-Oxodecanoyl-CoA + NADH + H+ (R04743, EC 1.1.1.211, 1.1.1.35). Catalysed by 3-hydroxyacyl-CoA dehydrogenase: Hadh; enoyl-CoA hydratase / long-chain 3-hydroxyacyl-CoA dehydrogenase: Hadha.
(15) (S)-Hydroxydecanoyl-CoA <=> trans-Dec-2-enoyl-CoA. (S)-Hydroxydecanoyl-CoA <=> trans-Dec-2-enoyl-CoA + H2O (R04744, EC 4.2.1.17). Catalysed by enoyl-CoA hydratase: Echs1; enoyl-CoA hydratase / long-chain 3-hydroxyacyl-CoA dehydrogenase: Hadha.
(16) trans-Dec-2-enoyl-CoA => Decanoyl-CoA. Decanoyl-CoA + NADP+ <=> trans-Dec-2-enoyl-CoA + NADPH + H+ (R04753, EC 1.3.1.38). Catalysed by mitochondrial enoyl-[acyl-carrier protein] reductase / trans-2-enoyl-CoA reductase: Mecr.
(17) Decanoyl-CoA + Acetyl-CoA => 3-Oxododecanoyl-CoA. Decanoyl-CoA + Acetyl-CoA <=> CoA + 3-Oxododecanoyl-CoA (R04742, EC 2.3.1.16). Catalysed by acetyl-CoA acyltransferase 2: Acaa2; acetyl-CoA acyltransferase: Hadhb.
(18) 3-Oxododecanoyl-CoA <=> (S)-3-Hydroxydodecanoyl-CoA. (S)-3-Hydroxydodecanoyl-CoA + NAD+ <=> 3-Oxododecanoyl-CoA + NADH + H+ (R04741, EC 1.1.1.211, 1.1.1.35). Catalysed by 3-hydroxyacyl-CoA dehydrogenase: Hadh; enoyl-CoA hydratase / long-chain 3-hydroxyacyl-CoA dehydrogenase: Hadha.
(19) (S)-3-Hydroxydodecanoyl-CoA <=> 2-trans-Dodecenoyl-CoA. (S)-3-Hydroxydodecanoyl-CoA <=> 2-trans-Dodecenoyl-CoA + H2O (R04170, EC 4.2.1.17). Catalysed by enoyl-CoA hydratase: Echs1; enoyl-CoA hydratase / long-chain 3-hydroxyacyl-CoA dehydrogenase: Hadha.
(20) 2-trans-Dodecenoyl-CoA => Lauroyl-CoA. Lauroyl-CoA + NADP+ <=> 2-trans-Dodecenoyl-CoA + NADPH + H+ (R03856, EC 1.3.1.38). Catalysed by mitochondrial enoyl-[acyl-carrier protein] reductase / trans-2-enoyl-CoA reductase: Mecr.
(21) Lauroyl-CoA + Acetyl-CoA => 3-Oxotetradecanoyl-CoA. Lauroyl-CoA + Acetyl-CoA <=> CoA + 3-Oxotetradecanoyl-CoA (R03858, EC 2.3.1.16). Catalysed by acetyl-CoA acyltransferase 2: Acaa2; acetyl-CoA acyltransferase: Hadhb.
(22) 3-Oxotetradecanoyl-CoA <=> (S)-3-Hydroxytetradecanoyl-CoA. (S)-3-Hydroxytetradecanoyl-CoA + NAD+ <=> 3-Oxotetradecanoyl-CoA + NADH (R04739, EC 1.1.1.211, 1.1.1.35). Catalysed by 3-hydroxyacyl-CoA dehydrogenase: Hadh; enoyl-CoA hydratase / long-chain 3-hydroxyacyl-CoA dehydrogenase: Hadha.
(23) (S)-3-Hydroxytetradecanoyl-CoA <=> trans-Tetradec-2-enoyl-CoA. (S)-3-Hydroxytetradecanoyl-CoA <=> trans-Tetradec-2-enoyl-CoA + H2O (R04740, EC 4.2.1.17). Catalysed by enoyl-CoA hydratase: Echs1; enoyl-CoA hydratase / long-chain 3-hydroxyacyl-CoA dehydrogenase: Hadha.
(24) trans-Tetradec-2-enoyl-CoA => Tetradecanoyl-CoA. Tetradecanoyl-CoA + NADP+ <=> trans-Tetradec-2-enoyl-CoA + NADPH + H+ (R03989, EC 1.3.1.38). Catalysed by mitochondrial enoyl-[acyl-carrier protein] reductase / trans-2-enoyl-CoA reductase: Mecr.
(25) Tetradecanoyl-CoA + Acetyl-CoA => 3-Oxopalmitoyl-CoA. Tetradecanoyl-CoA + Acetyl-CoA <=> CoA + 3-Oxopalmitoyl-CoA (R03991, EC 2.3.1.16). Catalysed by acetyl-CoA acyltransferase 2: Acaa2; acetyl-CoA acyltransferase: Hadhb.
(26) 3-Oxopalmitoyl-CoA <=> (S)-3-Hydroxyhexadecanoyl-CoA. (S)-3-Hydroxyhexadecanoyl-CoA + NAD+ <=> 3-Oxopalmitoyl-CoA + NADH + H+ (R04737, EC 1.1.1.211, 1.1.1.35). Catalysed by 3-hydroxyacyl-CoA dehydrogenase: Hadh; enoyl-CoA hydratase / long-chain 3-hydroxyacyl-CoA dehydrogenase: Hadha.
(27) (S)-3-Hydroxyhexadecanoyl-CoA <=> trans-Hexadec-2-enoyl-CoA. (S)-3-Hydroxyhexadecanoyl-CoA <=> trans-Hexadec-2-enoyl-CoA + H2O (R04738, EC 4.2.1.17). Catalysed by enoyl-CoA hydratase: Echs1; enoyl-CoA hydratase / long-chain 3-hydroxyacyl-CoA dehydrogenase: Hadha.
(28) trans-Hexadec-2-enoyl-CoA => Palmitoyl-CoA. Palmitoyl-CoA + NADP+ <=> trans-Hexadec-2-enoyl-CoA + NADPH + H+ (R01278, EC 1.3.1.38). Catalysed by mitochondrial enoyl-[acyl-carrier protein] reductase / trans-2-enoyl-CoA reductase: Mecr.

Further reactions:
Palmitoyl-CoA => Hexadecanoic acid. Palmitoyl-CoA + H2O <=> CoA + Hexadecanoic acid (R01274, EC 3.1.2.2, 3.1.2.22). Catalysed by acyl-coenzyme A thioesterase 1/2/4: 110324577, 110324525, 110324537, 110324653, 110324711; palmitoyl-protein thioesterase: Ppt2 (110335365), Ppt1 (110322779); acyl-coenzyme A thioesterase 7: Acot7 (110322920).
Malonyl-CoA + Very-long-chain acyl-CoA => Very-long-chain 3-oxoacyl-CoA. Very-long-chain acyl-CoA + Malonyl-CoA <=> Very-long-chain 3-oxoacyl-CoA + CO2 + CoA (R10825, EC 2.3.1.199). Catalysed by elongation of very long chain fatty acids protein 6: Elovl6 (110320278); elongation of very long chain fatty acids protein 2: Elovl2 (110333993); elongation of very long chain fatty acids protein 5: Elovl5 (110327330); elongation of very long chain fatty acids protein 1: Elovl1 (110322772); elongation of very long chain fatty acids protein 3: Elovl3 (110334812); elongation of very long chain fatty acids protein 4: Elovl4 (110328059); elongation of very long chain fatty acids protein 7: Elovl7 (110329039).
Very-long-chain 3-oxoacyl-CoA => Very-long-chain (3R)-3-hydroxyacyl-CoA. Very-long-chain (3R)-3-hydroxyacyl-CoA + NADP+ <=> Very-long-chain 3-oxoacyl-CoA + NADPH + H+ (R10826, EC 1.1.1.330). Catalysed by 17beta-estradiol 17-dehydrogenase / very-long-chain 3-oxoacyl-CoA reductase: Hsd17b12 (110318386).
Very-long-chain (3R)-3-hydroxyacyl-CoA => Very-long-chain trans-2,3-dehydroacyl-CoA. Very-long-chain (3R)-3-hydroxyacyl-CoA <=> Very-long-chain trans-2,3-dehydroacyl-CoA + H2O (R10827, EC 4.2.1.134). Catalysed by very-long-chain (3R)-3-hydroxyacyl-CoA dehydratase: Hacd2 (110329705), Hacd1 (110318642), Hacd4 (110323573), Hacd3 (110327686).
Very-long-chain trans-2,3-dehydroacyl-CoA => Long-chain acyl-CoA. Very-long-chain acyl-CoA + NADP+ <=> Very-long-chain trans-2,3-dehydroacyl-CoA + NADPH + H+ (R10828, EC 1.3.1.93). Catalysed by very-long-chain enoyl-CoA reductase: Tecr (110337246).
Long-chain acyl-CoA => Long-chain fatty acid. Long-chain acyl-CoA + H2O <=> Long-chain fatty acid + CoA (R09450, EC 3.1.2.2). Catalysed by acyl-coenzyme A thioesterase 1/2/4: 110324577, 110324525, 110324537, 110324653, 110324711; acyl-coenzyme A thioesterase THEM4: Them4 (110320649); acyl-coenzyme A thioesterase 7: Acot7; acyl-coenzyme A thioesterase THEM5: Them5 (110320928).

Modules complete in this genome:
Fatty acid elongation in endoplasmic reticulum (M00415)
Fatty acid elongation in mitochondria (M00085)
